Path2Models BMID000000140618: Biosynthesis of unsaturated fatty acids
Organism: Drosophila ananassae
16 reactions and 25 genes.
The model assigns no subsystems; reactions are grouped by the KEGG pathway of their KEGG reaction, so a group may be only a fragment of its pathway. Arrows are two-way because the pipeline did not curate directions.

1. R07762 (MNXR36453_i), EC 2.3.1.179, 2.3.1.199, 2.3.1.41
   CO(2) + 3-Oxostearoyl-[acp] + holo-[acyl-carrier protein] <-> carboxyacetyl-[acyl-carrier protein] + palmitoyl-[acyl-carrier protein]  (intracellular)
   Genes: LOC6500358 or LOC116655265 or LOC6500360

2. Palmitoyl-CoA hydrolase (MNXR1988_i), EC 3.1.2.2, 3.1.2.22
   H2O + palmitoyl-CoA <-> H(+) + palmitate + CoA  (intracellular)
   Genes: Ppt2 or Ppt1 or LOC6493669 or Acsl or bgm

3. R07952 (MNXR44312_i), EC 1.1.1.211
   H(+) + NADH(2-) + (6Z,9Z,12Z,15Z,18Z)-3-Oxotetracosapenta-6,9,12,15,18-enoyl-CoA <-> NAD(+) + (6Z,9Z,12Z,15Z,18Z)-3-Hydroxytetracosapenta-6,9,12,15,18-enoyl-CoA  (intracellular)
   Genes: Mtpalpha

4. R07951 (MNXR44311_i), EC 4.2.1.-
   H2O + (2E,6Z,9Z,12Z,15Z,18Z)-Tetracosahexa-2,6,9,12,15,18-enoyl-CoA <-> (6Z,9Z,12Z,15Z,18Z)-3-Hydroxytetracosapenta-6,9,12,15,18-enoyl-CoA  (intracellular)
   Genes: Mtpalpha

5. R07765 (MNXR1839_i), EC 1.3.1.93
   H(+) + NADH(2-) + (2E)-Octadecenoyl-[acp] <-> Octadecanoyl-[acyl-carrier protein] + NAD(+)  (intracellular)
   Genes: Sc2

6. Acyl-[acyl-carrier-protein],hydrogen-donor:oxygen oxidoreductase (MNXR59480_i), EC 1.14.19.2
   Oleoyl-[acyl-carrier protein] + 2 H2O + an oxidized electron acceptor <-> Octadecanoyl-[acyl-carrier protein] + AH2 + dioxygen  (intracellular)
   Genes: Fad2 or LOC6498989 or LOC6498990 or LOC6498991 or LOC6500372 or LOC6500740 or LOC6500742

7. steroyl-CoA,hydrogen-donor:oxygen oxidoreductase (MNXR14994_i), EC 1.14.19.1
   2 H(+) + 2 ferrocytochrome b5 + stearoyl-CoA(4-) + dioxygen <-> 2 ferricytochrome b5 + 2 H2O + oleoyl-CoA(4-)  (intracellular)
   Genes: Fad2 or LOC6498989 or LOC6498990 or LOC6498991 or LOC6500372 or LOC6500740 or LOC6500742

8. R07936 (MNXR44303_i), EC 1.1.1.211
   H(+) + NADH(2-) + (6Z,9Z,12Z,15Z,18Z,21Z)-3-Oxotetracosahexa-6,9,12,15,18,21-enoyl-CoA <-> NAD(+) + (6Z,9Z,12Z,15Z,18Z,21Z)-3-Hydroxytetracosahexa-6,9,12,15,18,21- enoyl-CoA  (intracellular)
   Genes: Mtpalpha

9. R07935 (MNXR44302_i), EC 4.2.1.-, 4.2.1.74
   H2O + (2E,6Z,9Z,12Z,15Z,18Z,21Z)-Tetracosahepta-2,6,9,12,15,18,21-enoyl- CoA <-> (6Z,9Z,12Z,15Z,18Z,21Z)-3-Hydroxytetracosahexa-6,9,12,15,18,21- enoyl-CoA  (intracellular)
   Genes: Mtpalpha

10. R07950 (MNXR60587_i), EC 1.3.3.6
   FAD + (6Z,9Z,12Z,15Z,18Z)-Tetracosapentaenoyl-CoA <-> FADH2 + (2E,6Z,9Z,12Z,15Z,18Z)-Tetracosahexa-2,6,9,12,15,18-enoyl-CoA  (intracellular)
   Genes: ACOX1 or LOC6495660 or Acox57D-d or LOC6498010 or Acox3 or LOC6504091

11. R07759 (MNXR60504_i), EC 1.1.1.-, 1.1.1.211, 1.1.1.330
   H(+) + 3-oxooctadecanoyl-CoA(4-) + NADPH <-> 3-hydroxyoctadecanoyl-CoA(4-) + NADP(+)  (intracellular)
   Genes: spidey

12. R07760 (MNXR55317_i), EC 4.2.1.-, 4.2.1.134, 4.2.1.17, 4.2.1.74
   H2O + trans-2-octadecenoyl-CoA(4-) <-> 3-hydroxyoctadecanoyl-CoA(4-)  (intracellular)
   Genes: Hacd1

13. R07763 (MNXR192_i), EC 1.1.1.100
   H(+) + 3-Oxostearoyl-[acp] + NADPH <-> 3-Hydroxyoctadecanoyl-[acp] + NADP(+)  (intracellular)
   Genes: spidey

14. R07764 (MNXR148_i), EC 4.2.1.134
   H2O + (2E)-Octadecenoyl-[acp] <-> 3-Hydroxyoctadecanoyl-[acp]  (intracellular)
   Genes: Hacd1

15. R07761 (MNXR60505_i), EC 1.3.1.-, 1.3.1.38
   H(+) + NADPH + trans-2-octadecenoyl-CoA(4-) <-> stearoyl-CoA(4-) + NADP(+)  (intracellular)
   Genes: Sc2

16. R07934 (MNXR60578_i), EC 1.3.3.6
   FAD + (6Z,9Z,12Z,15Z,18Z,21Z)-Tetracosahexaenoyl-CoA <-> FADH2 + (2E,6Z,9Z,12Z,15Z,18Z,21Z)-Tetracosahepta-2,6,9,12,15,18,21-enoyl- CoA  (intracellular)
   Genes: ACOX1 or LOC6495660 or Acox57D-d or LOC6498010 or Acox3 or LOC6504091